A KEGG organism pathway
Organism: Gimesia fumaroli (Prokaryotes > Bacteria > Planctomycetota > Gimesia)
Projected from a reference pathway through KEGG orthologs, so not all of it need apply to this organism.

Reactions:
* Acetyl-CoA <=> Acetoacetyl-CoA. 2 Acetyl-CoA <=> CoA + Acetoacetyl-CoA (R00238, EC 2.3.1.9). Catalysed by acetyl-CoA C-acetyltransferase: Enr17x_36970.
* Acetoacetate <=> (R)-3-Hydroxybutanoate. (R)-3-Hydroxybutanoate + NAD+ <=> Acetoacetate + NADH + H+ (R01361, EC 1.1.1.30). Catalysed by 3-hydroxybutyrate dehydrogenase: bdhA (Enr17x_36950).
* L-Glutamate => 4-Aminobutanoate. L-Glutamate <=> 4-Aminobutanoate + CO2 (R00261, EC 4.1.1.15). Catalysed by glutamate decarboxylase: gadB (Enr17x_57380).
* Succinate <=> Fumarate. Quinone + Succinate <=> Hydroquinone + Fumarate (R02164, EC 1.3.5.1). Catalysed by succinate dehydrogenase flavoprotein subunit: frdA (Enr17x_13560); succinate dehydrogenase iron-sulfur subunit: frdB (Enr17x_13570); succinate dehydrogenase cytochrome b subunit: Enr17x_13550.
* Pyruvate => (S)-2-Acetolactate. (S)-2-Acetolactate + CO2 <=> 2 Pyruvate (R00226, EC 2.2.1.6). Catalysed by acetolactate synthase I/II/III large subunit: ilvG (Enr17x_57350); acetolactate synthase I/III small subunit: ilvH (Enr17x_31630).
* Pyruvate => Acetyl-CoA. 2 Reduced ferredoxin + Acetyl-CoA + CO2 + 2 H+ <=> 2 Oxidized ferredoxin + Pyruvate + CoA (R01196, EC 1.2.7.11). Catalysed by 2-oxoglutarate/2-oxoacid ferredoxin oxidoreductase subunit alpha: korA (Enr17x_52850); 2-oxoglutarate/2-oxoacid ferredoxin oxidoreductase subunit beta: korB (Enr17x_52860).

Name of this pathway: Butanoate metabolism - Gimesia fumaroli
KEGG pathway gfm00650
Class: Metabolism > Carbohydrate metabolism
